Organism: Terfezia boudieri ATCC MYA-4762. Proteins placed by automatic annotation (unreviewed entries).

Member: purine-nucleoside phosphorylase (EC 2.4.2.1). Genes: L211DRAFT_304515 (A0A3N4LIV1)
  a purine D-ribonucleoside + phosphate = a purine nucleobase + alpha-D-ribose 1-phosphate [RHEA:19805]

Pathway: purine nucleoside salvage (purine metabolism) in Terfezia boudieri ATCC MYA-4762.
